One subsystem of EMBL GEMs Bradyrhizobium lablabi GAS499, a genome-scale metabolic model of Bradyrhizobium lablabi GAS499: 16 reactions and 10 genes.
The model file names no subsystems; reactions are grouped by the subsystem or pathway that their identifiers have in BiGG, VMH, KEGG or MetaCyc, so a group may be only a fragment of its pathway.

1. Lysine oxygenase, EC 1.13.12.2
   L-Lysine + O2 → CO2 + H+ + H2O + 5-Aminopentanamide  (cytosol)
   Genes: WP_079537733.1

2. APENTAMAH, EC 3.5.1.30
   H2O + 5-Aminopentanamide → 5-Aminopentanoate + Ammonia  (cytosol)
   Genes: WP_079544612.1

3. 5-aminopentanoate:2-oxoglutarate aminotransferase, EC 2.6.1.48
   2-Oxoglutarate + 5-Aminopentanoate ⇌ L-Glutamate + 5-Oxopentanoate  (cytosol)

4. 2 aminoadipate transaminase, EC 2.6.1.39
   L-Glutamate + 2 Oxoadipate ⇌ 2-Oxoglutarate + L 2 Aminoadipate  (cytosol)

5. D Lysine2 oxoglutarate aminotransferase
   2-Oxoglutarate + D-Lysine ⇌ D-Glutamate + 6-Amino-2-oxohexanoate  (cytosol)

6. PPD2CSPp spontaneous cyclization reaction
   6-Amino-2-oxohexanoate ⇌ H2O + Delta1-Piperideine-2-carboxylate  (cytosol)

7. L PipecolateNADP 2 oxidoreductase, EC 1.5.1.21
   H+ + NADPH + Delta1-Piperideine-2-carboxylate → NADP+ + L-Pipecolate  (cytosol)
   Genes: WP_079537474.1

8. L Pipecolateoxygen 1 6 oxidoreductase, EC 1.5.3.7
   O2 + L-Pipecolate → H+ + Hydrogen peroxide + 2,3,4,5-Tetrahydropyridine-2-carboxylate  (cytosol)
   Genes: WP_079537142.1

9. AAPSAS, EC 1.2.1.31, 1.4.1.18
   H+ + H2O + 2,3,4,5-Tetrahydropyridine-2-carboxylate ⇌ L 2 Aminoadipate 6 semialdehyde  (cytosol)

10. L-aminoadipate-semialdehyde dehydrogenase (NADH), EC 1.2.1.31
   H2O + NAD+ + L 2 Aminoadipate 6 semialdehyde → 2 H+ + NADH + L 2 Aminoadipate  (cytosol)

11. Glutarate-semialdehyde:NAD+ oxidoreductase, EC 1.2.1.20
   H2O + NAD+ + 5-Oxopentanoate → 2 H+ + NADH + Glutarate  (cytosol)
   Genes: WP_028350729.1 or WP_079540156.1

12. Glutaryl-CoA synthetase, EC 6.2.1.6
   ATP + CoA + Glutarate → ADP + Phosphate + Glutaryl-CoA  (cytosol)
   Genes: WP_079540823.1

13. Glutaryl-CoA dehydrogenase (citosol), EC 1.3.99.7
   FAD + H+ + Glutaryl-CoA → Crotonoyl-CoA + CO2 + FADH2  (cytosol)
   Genes: WP_079537841.1

14. Lysine racemase, EC 5.1.1.9
   L-Lysine ⇌ D-Lysine  (cytosol)

15. 2 Oxoadipatelipoamde 2 oxidoreductase decarboxylating and acceptor succinylating, EC 1.2.4.2
   H+ + 2 Oxoadipate + Lipoamide → CO2 + S-Glutaryldihydrolipoamide  (cytosol)
   Genes: WP_079545130.1

16. Glutaryl CoAdihydrolipoamide S succinyltransferase, EC 2.3.1.61
   CoA + S-Glutaryldihydrolipoamide → Dihydrolipoamide + Glutaryl-CoA  (cytosol)
   Genes: WP_079540825.1

Subsystem: Lysine metabolism